Ribosome biogenesis in eukaryotes - Burkholderia stagnalis
KEGG pathway bstg03008
Organism: Burkholderia stagnalis (Prokaryotes > Bacteria > Betaproteobacteria > Burkholderia)
Genes are placed on KEGG's reference pathway by orthology. The organism may not use every step.
Class: Genetic Information Processing > Translation

Genes
- WT74_05700: ribonuclease III [K03685; EC 3.1.26.3]
- WT74_05385: oligoribonuclease [K13288; EC 3.1.-.-]
